AGORA2 Blautia wexlerae ERR1022377: Glycolysis/gluconeogenesis
Organism: Blautia wexlerae ERR1022377
29 reactions and 31 genes.

- H2O + Salicin 6-phosphate => 2-(Hydroxymethyl)phenol + D-Glucose 6-phosphate in the cytosol. 6-phospho-beta-glucosidase (EC 3.2.1.86), encoded by ERR1022377.contigs.RAST.CDS.2708.
- D-Glucose 6-phosphate <=> beta-D-glucose 6-phosphate in the cytosol. alpha-D-Glucose 6-phosphate ketol-isomerase (EC 5.3.1.9), encoded by ERR1022377.contigs.RAST.CDS.1151.
- beta-D-glucose 6-phosphate <=> D-Fructose 6-phosphate in the cytosol. beta-D-Glucose 6-phosphate ketol-isomerase (EC 5.3.1.9), encoded by ERR1022377.contigs.RAST.CDS.1151.
- ATP + D-Fructose 6-phosphate => ADP + D-Fructose 1,6-bisphosphate + H+ in the cytosol. Phosphofructokinase (EC 2.7.1.11), encoded by ERR1022377.contigs.RAST.CDS.823 or ERR1022377.contigs.RAST.CDS.2668 or ERR1022377.contigs.RAST.CDS.2906 or ERR1022377.contigs.RAST.CDS.229.
- D-Fructose 1,6-bisphosphate <=> Dihydroxyacetone phosphate + Glyceraldehyde 3-phosphate in the cytosol. Fructose-Bisphosphate Aldolase (EC 4.1.2.13), encoded by ERR1022377.contigs.RAST.CDS.555.
- Dihydroxyacetone phosphate <=> Glyceraldehyde 3-phosphate in the cytosol. Triose-Phosphate Isomerase (EC 5.3.1.1), encoded by ERR1022377.contigs.RAST.CDS.2816.
- Glyceraldehyde 3-phosphate + NAD+ + phosphate <=> 3-Phospho-D-glyceroyl phosphate + H+ + NADH in the cytosol. Glyceraldehyde-3-Phosphate Dehydrogenase (EC 1.2.1.12, 1.2.1.59), encoded by ERR1022377.contigs.RAST.CDS.2818.
- 3-Phospho-D-glyceroyl phosphate + H2O => 3-Phospho-D-glycerate + H+ + phosphate in the cytosol. Acylphosphatase (EC 3.6.1.7), encoded by ERR1022377.contigs.RAST.CDS.3249.
- 3-Phospho-D-glycerate + ATP <=> 3-Phospho-D-glyceroyl phosphate + ADP in the cytosol. Phosphoglycerate Kinase (EC 2.7.2.3), encoded by ERR1022377.contigs.RAST.CDS.2817.
- D-Glycerate 2-phosphate <=> 3-Phospho-D-glycerate in the cytosol. Phosphoglycerate Mutase (EC 5.4.2.1, 5.4.2.11, 5.4.2.12), encoded by ERR1022377.contigs.RAST.CDS.2808.
- D-Fructose 1,6-bisphosphate + H2O => D-Fructose 6-phosphate + phosphate in the cytosol. Fructose-Bisphosphatase (EC 3.1.3.11), encoded by ERR1022377.contigs.RAST.CDS.2608.
- D-Glucose 6-phosphate <=> D-Fructose 6-phosphate in the cytosol. Glucose-6-Phosphate Isomerase (EC 5.3.1.9), encoded by ERR1022377.contigs.RAST.CDS.1151.
- H2O + Salicin 6-phosphate => 2-(Hydroxymethyl)phenol + beta-D-glucose 6-phosphate in the cytosol. Salicin 6 phosphate glucohydrolase (EC 3.2.1.86), encoded by ERR1022377.contigs.RAST.CDS.2708.
- Arbutin 6-phosphate + H2O => D-Glucose 6-phosphate + Hydroquinone in the cytosol. Arbutin 6-phosphate glucohydrolase (EC 3.2.1.86), encoded by ERR1022377.contigs.RAST.CDS.2708.
- Arbutin 6-phosphate + H2O => beta-D-glucose 6-phosphate + Hydroquinone in the cytosol. Arbutin 6-phosphate glucohydrolase (EC 3.2.1.86), encoded by ERR1022377.contigs.RAST.CDS.2708.
- Ethanol + NAD+ <=> Acetaldehyde + H+ + NADH in the cytosol. alcohol dehydrogenase (ethanol) (EC 1.1.1.1, 1.1.1.71), encoded by ERR1022377.contigs.RAST.CDS.3786 or ERR1022377.contigs.RAST.CDS.2572 or ERR1022377.contigs.RAST.CDS.245 or ERR1022377.contigs.RAST.CDS.2111.
- Acetaldehyde + H2O + NAD+ => Acetate + 2 H+ + NADH in the cytosol. Aldehyde Dehydrogenase (Acetaldehyde, NAD) (EC 1.2.1.3, 1.2.1.5), encoded by ERR1022377.contigs.RAST.CDS.244.
- 6-Phospho-beta-D-glucosyl-(1,4)-D-glucose + H2O => D-Glucose 6-phosphate + D-glucose in the cytosol. 6-phospho-beta-glucosidase (EC 3.2.1.86), encoded by ERR1022377.contigs.RAST.CDS.2708.
- beta D-glucose <=> D-glucose in the cytosol. aldose 1-epimerase (glucose), reversible (EC 5.1.3.3), encoded by ERR1022377.contigs.RAST.CDS.1703.
- ATP + D-glucose => ADP + D-Glucose 6-phosphate + H+ in the cytosol. Hexokinase (D-Glucose:ATP) (EC 2.7.1.1, 2.7.1.2), encoded by ERR1022377.contigs.RAST.CDS.535.
- D-Glycerate 2-phosphate <=> H2O + Phosphoenolpyruvate in the cytosol. Enolase (EC 4.2.1.11), encoded by ERR1022377.contigs.RAST.CDS.1381 or ERR1022377.contigs.RAST.CDS.1243 or ERR1022377.contigs.RAST.CDS.114.
- ADP + H+ + Phosphoenolpyruvate => ATP + Pyruvate in the cytosol. Pyruvate Kinase (EC 2.7.1.40), encoded by ERR1022377.contigs.RAST.CDS.2287.
- L-lactate + NAD+ <=> H+ + NADH + Pyruvate in the cytosol. L-Lactate Dehydrogenase (EC 1.1.1.27), encoded by ERR1022377.contigs.RAST.CDS.1304.
- ATP + phosphate + Pyruvate => AMP + H+ + Phosphoenolpyruvate + Diphosphate in the cytosol. Pyruvate,phosphate dikinase. (EC 2.7.9.1), encoded by ERR1022377.contigs.RAST.CDS.2884.
- ATP + D-Fructose 1-phosphate => ADP + D-Fructose 1,6-bisphosphate + H+ in the cytosol. fructose-1-phosphate kinase (EC 2.7.1.56), encoded by unknown gene and ERR1022377.contigs.RAST.CDS.657.
- ATP + D-Glucose 1-phosphate + H+ => ADP alpha-D-glucoside(2-) + Diphosphate in the cytosol. glucose-1-phosphate adenylyltransferase (EC 2.7.7.27), encoded by ERR1022377.contigs.RAST.CDS.741 and (ERR1022377.contigs.RAST.CDS.740 or ERR1022377.contigs.RAST.CDS.1395 or ERR1022377.contigs.RAST.CDS.1394).
- ATP + beta D-glucose => ADP + beta-D-glucose 6-phosphate + H+ in the cytosol. ATPD-glucose 6-phosphotransferase (EC 2.7.1.1), encoded by ERR1022377.contigs.RAST.CDS.535.
- ATP + D-Tagatose 6-phosphate => ADP + H+ + D-Tagatose 1,6-biphosphate in the cytosol. Phosphofructokinase (EC 2.7.1.11), encoded by (unknown gene and ERR1022377.contigs.RAST.CDS.657) or (ERR1022377.contigs.RAST.CDS.229 or ERR1022377.contigs.RAST.CDS.2906 or ERR1022377.contigs.RAST.CDS.2668 or ERR1022377.contigs.RAST.CDS.823).
- D-Glyceraldehyde + H2O + NAD+ <=> D-glycerate + 2 H+ + NADH in the cytosol. D-Glyceraldehyde:NAD+ Oxidoreductase Ec:1.2.1.3, encoded by ERR1022377.contigs.RAST.CDS.244.

Genes: ERR1022377.contigs.RAST.CDS.2708, ERR1022377.contigs.RAST.CDS.3249, ERR1022377.contigs.RAST.CDS.3786, ERR1022377.contigs.RAST.CDS.2572, ERR1022377.contigs.RAST.CDS.245, ERR1022377.contigs.RAST.CDS.2111, ERR1022377.contigs.RAST.CDS.244, ERR1022377.contigs.RAST.CDS.1381, ERR1022377.contigs.RAST.CDS.1243, ERR1022377.contigs.RAST.CDS.114, ERR1022377.contigs.RAST.CDS.555, ERR1022377.contigs.RAST.CDS.2608, ERR1022377.contigs.RAST.CDS.657, ERR1022377.contigs.RAST.CDS.1151, ERR1022377.contigs.RAST.CDS.1703, ERR1022377.contigs.RAST.CDS.2818, ERR1022377.contigs.RAST.CDS.741, ERR1022377.contigs.RAST.CDS.740, ERR1022377.contigs.RAST.CDS.1395, ERR1022377.contigs.RAST.CDS.1394, ERR1022377.contigs.RAST.CDS.535, ERR1022377.contigs.RAST.CDS.1304, ERR1022377.contigs.RAST.CDS.823, ERR1022377.contigs.RAST.CDS.2668, ERR1022377.contigs.RAST.CDS.2906, ERR1022377.contigs.RAST.CDS.229, ERR1022377.contigs.RAST.CDS.2817, ERR1022377.contigs.RAST.CDS.2808, ERR1022377.contigs.RAST.CDS.2884, ERR1022377.contigs.RAST.CDS.2287, ERR1022377.contigs.RAST.CDS.2816